Butanoate metabolism - Eubacterium siraeum V10Sc8a
KEGG pathway esr00650
Organism: Eubacterium siraeum V10Sc8a (Prokaryotes > Bacteria > Clostridia > unclassified Oscillospiraceae)
Derived from the reference map by orthology, which does not show that the pathway is active here.
Class: Metabolism > Carbohydrate metabolism

[Reactions]
* Pyruvate => Acetyl-CoA. Acetyl-CoA + Formate <=> CoA + Pyruvate (R00212, EC 2.3.1.54). Catalysed by formate C-acetyltransferase: ES1_02880.
* Pyruvate => (S)-2-Acetolactate. (S)-2-Acetolactate + CO2 <=> 2 Pyruvate (R00226, EC 2.2.1.6). Catalysed by acetolactate synthase I/II/III large subunit: ES1_04230, ES1_09870; acetolactate synthase I/III small subunit: ES1_04220, ES1_09860.
* Pyruvate => Acetyl-CoA. 2 Reduced ferredoxin + Acetyl-CoA + CO2 + 2 H+ <=> 2 Oxidized ferredoxin + Pyruvate + CoA (R01196, EC 1.2.7.1, 1.2.7.11). Catalysed by 2-oxoglutarate/2-oxoacid ferredoxin oxidoreductase subunit alpha: ES1_11220; 2-oxoglutarate/2-oxoacid ferredoxin oxidoreductase subunit beta: ES1_11230; pyruvate-ferredoxin/flavodoxin oxidoreductase: ES1_23840.
* Butanal => Butanoyl-CoA. Butanal + CoA + NAD+ <=> Butanoyl-CoA + NADH + H+ (R01172, EC 1.2.1.10). Catalysed by acetaldehyde dehydrogenase / alcohol dehydrogenase: ES1_06490.
* Glutaconyl-1-CoA => Crotonoyl-CoA. Glutaconyl-1-CoA <=> Crotonoyl-CoA + CO2 (R03028, EC 1.3.8.6, 7.2.4.5). Catalysed by carboxybiotin decarboxylase: ES1_14170; glutaconyl-CoA/methylmalonyl-CoA decarboxylase subunit gamma: ES1_23260; glutaconyl-CoA/methylmalonyl-CoA decarboxylase subunit delta: ES1_14180.
